Glutamate metabolism in Gordonia polyisoprenivorans VH2
Subsystem of EMBL GEMs Gordonia polyisoprenivorans VH2, a genome-scale metabolic model of Gordonia polyisoprenivorans VH2. It holds 6 reactions and 8 genes.
The model file names no subsystems; reactions are grouped by the subsystem or pathway that their identifiers have in BiGG, VMH, KEGG or MetaCyc, so a group may be only a fragment of its pathway.

1. Glutamine synthetase (GLNS), EC 6.3.1.2
   ATP + L-Glutamate + Ammonium -> ADP + L-Glutamine + H+ + Phosphate  (cytosol)
   Genes: GPOL_RS19405 [WP_006368289_1] or glnT [WP_006368885_1]

2. Glutaminase (GLUN), EC 6.3.5.5
   L-Glutamine + H2O -> L-Glutamate + Ammonium  (cytosol)
   Genes: glsA [WP_014359648_1]

3. Glutamate Decarboxylase (GLUDC), EC 4.1.1.15
   L-Glutamate + H+ -> 4-Aminobutanoate + CO2  (cytosol)
   Genes: gad [WP_006368665_1]

4. Glutamate dehydrogenase  NAD (GLUDxi), EC 1.4.1.4
   L-Glutamate + H2O + NAD+ -> 2-Oxoglutarate + H+ + NADH + Ammonium  (cytosol)
   Genes: GPOL_RS09605 [WP_014359705_1]

5. Glutamate dehydrogenase (NADP) (GLUDy), EC 1.4.1.4
   L-Glutamate + H2O + NADP+ <-> 2-Oxoglutarate + H+ + NADPH + Ammonium  (cytosol)
   Genes: gdhA [WP_014362234_1]

6. Glutamate synthase (NADPH) (GLUSy), EC 1.4.1.13
   2-Oxoglutarate + L-Glutamine + H+ + NADPH -> 2 L-Glutamate + NADP+  (cytosol)
   Genes: GPOL_RS01530 [WP_006369127_1] and gltB [WP_014358401_1]

Genes: GPOL_RS19405, glnT, gad, GPOL_RS09605, gdhA, glsA, GPOL_RS01530, gltB